Starch and sucrose metabolism - Helicobacter hepaticus
KEGG pathway hhe00500
Organism: Helicobacter hepaticus (Prokaryotes > Bacteria > Campylobacterota > Helicobacter)
Projected from a reference pathway through KEGG orthologs, so not all of it need apply to this organism.
Class: Metabolism > Carbohydrate metabolism

[Reactions]
* D-Glucose 1-phosphate => UDP-glucose. UTP + D-Glucose 1-phosphate <=> Diphosphate + UDP-glucose (R00289, EC 2.7.7.9). Catalysed by UTP--glucose-1-phosphate uridylyltransferase: galU (HH_0578).
* D-Glucose 1-phosphate <=> D-Glucose 6-phosphate (R08639, EC 5.4.2.2). Catalysed by phosphomannomutase / phosphoglucomutase: glmM_1 (HH_0613).
* D-Glucose 6-phosphate <=> D-Fructose 6-phosphate (R00771, EC 5.3.1.9). Catalysed by glucose-6-phosphate isomerase: pgi (HH_0491).
